MapMan bin: RNA processing > RNA modification > tRNA methylation > TRM6-TRM61 tRNA adenosine-methyltransferase complex > component TRM61
Species: Carpinus fangiana
Database: MapMan bin assignment (PLAZA 5.0)
Identifier: 16.5.7.1.1
Parent bin: RNA processing > RNA modification > tRNA methylation > TRM6-TRM61 tRNA adenosine-methyltransferase complex

Genes assigned to this bin (1):
- Cfa007405
